DTTP biosynthesis in Palleronia pelagia

Class: Pyrimidine metabolism. Proteins placed by automatic annotation (unreviewed entries).

Member: thymidylate synthase (FAD) (EC 2.1.1.148). Genes: thyX (SAMN04488011_104185, A0A1H8GS83)
  dUMP + (6R)-5,10-methylene-5,6,7,8-tetrahydrofolate + NADPH + H(+) = dTMP + (6S)-5,6,7,8-tetrahydrofolate + NADP(+) [RHEA:29043]
